MapMan bin: Cell wall organisation > cell wall proteins > hydroxyproline-rich glycoprotein activities > arabinogalactan-protein activities > arabinogalactan protein glycosylation > hydroxyproline-O-galactosyltransferase (HPGT)
Species: Miscanthus sinensis
Database: MapMan bin assignment (PLAZA 5.0)
Identifier: 21.4.1.1.5.2
Parent bin: Cell wall organisation > cell wall proteins > hydroxyproline-rich glycoprotein activities > arabinogalactan-protein activities > arabinogalactan protein glycosylation

Genes assigned to this bin (5):
Misin07G321100, Misin13G088000, Misin18G078600, Misin18G078700, Misin19G062500
